Organism: Brassica oleracea
Source: MapMan bin assignment (PLAZA 5.0)

Genes assigned to this bin (1):
- BolC6t39595H

MapMan bin: Vesicle trafficking > post-Golgi trafficking > vesicle tethering > GARP/EARP complexes > component VPS52/POK
Identifier: 22.3.4.8.2
Parent bin: Vesicle trafficking > post-Golgi trafficking > vesicle tethering > GARP/EARP complexes
